MapMan bin: Nucleotide metabolism > pyrimidines > de novo biosynthesis > dihydroorotate dehydrogenase
Species: Marchantia polymorpha
Database: MapMan bin assignment (PLAZA 5.0)
Identifier: 6.2.1.4
Parent bin: Nucleotide metabolism > pyrimidines > de novo biosynthesis

Genes assigned to this bin (1):
- Mapoly0020s0155
